LPS lipid A biosynthesis in Bartonella rochalimae ATCC BAA-1498

Class: Bacterial outer membrane biogenesis. Proteins placed by automatic annotation (unreviewed entries).

Member: glucosamine-1-phosphate N-acetyltransferase (EC 2.3.1.157); UDP-N-acetylglucosamine diphosphorylase (EC 2.7.7.23). Genes: glmU (O99_00163, E6YLJ3)
  alpha-D-glucosamine 1-phosphate + acetyl-CoA = N-acetyl-alpha-D-glucosamine 1-phosphate + CoA + H(+) [RHEA:13725]
  N-acetyl-alpha-D-glucosamine 1-phosphate + UTP + H(+) = UDP-N-acetyl-alpha-D-glucosamine + diphosphate [RHEA:13509]
Member: UDP-3-O-(3-hydroxymyristoyl)glucosamine N-acyltransferase (EC 2.3.1.191). Genes: lpxD (O99_00362, E6YM62)
  a UDP-3-O-[(3R)-3-hydroxyacyl]-alpha-D-glucosamine + a (3R)-hydroxyacyl-[ACP] = a UDP-2-N,3-O-bis[(3R)-3-hydroxyacyl]-alpha-D-glucosamine + holo-[ACP] + H(+) [RHEA:53836]
